Organism: Cardamine hirsuta
Source: MapMan bin assignment (PLAZA 5.0)

Phosphofructokinase activities (8):
CARHR012330, CARHR021410, CARHR070100, CARHR233820, CARHR236970, CARHR240830, CARHR270320, CARHR275370

Fructose-bisphosphate aldolase (4):
CARHR209610, CARHR162810, CARHR234110, CARHR130760

Triose-phosphate isomerase (1):
CARHR165460

Glyceraldehyde 3-phosphate dehydrogenase activities (2):
CARHR078250, CARHR117830

Phosphoglycerate mutase (2):
CARHR008850, CARHR079510

Enolase (1):
CARHR122900

Pyruvate kinase (6):
CARHR277590, CARHR165920, CARHR233940, CARHR078170, CARHR204390, CARHR269790

MapMan bin: Cellular respiration > glycolysis > cytosolic glycolysis
Identifier: 2.1.1
Parent bin: Cellular respiration > glycolysis
Child terms with annotated genes: Cellular respiration > glycolysis > cytosolic glycolysis > phosphofructokinase activities (8); Cellular respiration > glycolysis > cytosolic glycolysis > fructose-bisphosphate aldolase (FBA) (4); Cellular respiration > glycolysis > cytosolic glycolysis > triose-phosphate isomerase (1); Cellular respiration > glycolysis > cytosolic glycolysis > glyceraldehyde 3-phosphate dehydrogenase activities (2); Cellular respiration > glycolysis > cytosolic glycolysis > phosphoglycerate mutase (2); Cellular respiration > glycolysis > cytosolic glycolysis > enolase (1); Cellular respiration > glycolysis > cytosolic glycolysis > pyruvate kinase (6)
